RNA degradation - Pantoea allii
KEGG pathway palt03018
Organism: Pantoea allii (Prokaryotes > Bacteria > Enterobacteria > Pantoea)
Genes are placed on KEGG's reference pathway by orthology. The organism may not use every step.
Only part of this genome's gene assignments is listed here.
Class: Genetic Information Processing > Folding, sorting and degradation

Genes:
* ppk1 (ACRPH8_06110): polyphosphate kinase [K00937; EC 2.7.4.1]
* pnp (ACRPH8_19620): polyribonucleotide nucleotidyltransferase [K00962; EC 2.7.7.8]
* rho (ACRPH8_21280): transcription termination factor Rho [K03628]
* rhlB (ACRPH8_21290): ATP-dependent RNA helicase RhlB [K03732; EC 5.6.2.7]
* dnaK (ACRPH8_18655): molecular chaperone DnaK [K04043]
* groL (ACRPH8_19920): chaperonin GroEL [K04077; EC 5.6.1.7]
* ppk2 (ACRPH8_15590): polyphosphate kinase [K22468; EC 2.7.4.34]
